Secondary metabolism > terpenoids > methylerythritol phosphate (MEP) pathway > 2-C-methyl-D-erythritol 2,4-cyclodiphosphate synthase
Solanum lycopersicum, MapMan bin assignment (PLAZA 5.0)

Identifier: 9.1.2.6
Parent bin: Secondary metabolism > terpenoids > methylerythritol phosphate (MEP) pathway

Genes assigned to this bin (1):
- ISPF (2-C-methyl-D-erythritol 2,4-cyclodiphosphate synthase)
